Organism: Chara braunii
Source: MapMan bin assignment (PLAZA 5.0)

Genes assigned to this bin (1):
- CBR_g4136

MapMan bin: Protein biosynthesis > ribosome biogenesis > rRNA biosynthesis > rRNA transcription > rDNA transcriptional regulator (MAS2)
Identifier: 17.1.1.1.3
Parent bin: Protein biosynthesis > ribosome biogenesis > rRNA biosynthesis > rRNA transcription
